# Histidine metabolism - Sphingomonas aliaeris
KEGG pathway sari00340
Organism: Sphingomonas aliaeris (Prokaryotes > Bacteria > Alphaproteobacteria > Sphingomonas)
Derived from the reference map by orthology, which does not show that the pathway is active here.
Class: Metabolism > Amino acid metabolism

## Histidine biosynthesis, PRPP => histidine (module M00026, partly present)
(1) 5-Phospho-alpha-D-ribose 1-diphosphate <=> 1-(5-Phospho-D-ribosyl)-ATP. 1-(5-Phospho-D-ribosyl)-ATP + Diphosphate <=> ATP + 5-Phospho-alpha-D-ribose 1-diphosphate (R01071, EC 2.4.2.17). Catalysed by ATP phosphoribosyltransferase: H5J25_03120.
(2) 1-(5-Phospho-D-ribosyl)-ATP => Phosphoribosyl-AMP. 1-(5-Phospho-D-ribosyl)-ATP + H2O <=> Phosphoribosyl-AMP + Diphosphate (R04035, EC 3.6.1.31). Catalysed by phosphoribosyl-ATP pyrophosphohydrolase: H5J25_16125.
(3) Phosphoribosyl-AMP => 5-(5-Phospho-D-ribosylaminoformimino)-1-(5-phosphoribosyl)-imidazole-4-carboxamide. Phosphoribosyl-AMP + H2O <=> 5-(5-Phospho-D-ribosylaminoformimino)-1-(5-phosphoribosyl)-imidazole-4-carboxamide (R04037, EC 3.5.4.19). Catalysed by phosphoribosyl-AMP cyclohydrolase: hisI (H5J25_09850).
(4) 5-(5-Phospho-D-ribosylaminoformimino)-1-(5-phosphoribosyl)-imidazole-4-carboxamide <=> N-(5'-Phospho-D-1'-ribulosylformimino)-5-amino-1-(5''-phospho-D-ribosyl)-4-imidazolecarboxamide (R04640, EC 5.3.1.16). Catalysed by phosphoribosylformimino-5-aminoimidazole carboxamide ribotide isomerase: hisA (H5J25_16110).
(5) N-(5'-Phospho-D-1'-ribulosylformimino)-5-amino-1-(5''-phospho-D-ribosyl)-4-imidazolecarboxamide => D-erythro-1-(Imidazol-4-yl)glycerol 3-phosphate. N-(5'-Phospho-D-1'-ribulosylformimino)-5-amino-1-(5''-phospho-D-ribosyl)-4-imidazolecarboxamide + L-Glutamine <=> D-erythro-1-(Imidazol-4-yl)glycerol 3-phosphate + 1-(5'-Phosphoribosyl)-5-amino-4-imidazolecarboxamide + L-Glutamate (R04558, EC 4.3.2.10). Catalysed by imidazole glycerol-phosphate synthase subunit HisF: hisF (H5J25_16115).
(6) D-erythro-1-(Imidazol-4-yl)glycerol 3-phosphate => 3-(Imidazol-4-yl)-2-oxopropyl phosphate. D-erythro-1-(Imidazol-4-yl)glycerol 3-phosphate <=> 3-(Imidazol-4-yl)-2-oxopropyl phosphate + H2O (R03457, EC 4.2.1.19). Catalysed by imidazoleglycerol-phosphate dehydratase: hisB (H5J25_16095).
(7) 3-(Imidazol-4-yl)-2-oxopropyl phosphate <=> L-Histidinol phosphate. L-Histidinol phosphate + 2-Oxoglutarate <=> 3-(Imidazol-4-yl)-2-oxopropyl phosphate + L-Glutamate (R03243, EC 2.6.1.9). Catalysed by histidinol-phosphate aminotransferase: H5J25_17615.
(8) L-Histidinol phosphate => L-Histidinol. L-Histidinol phosphate + H2O <=> L-Histidinol + Orthophosphate (R03013, EC 3.1.3.15). Catalysed by histidinol-phosphatase: hisN (H5J25_18365).
(9) L-Histidinol => L-Histidinal. L-Histidinol + NAD+ <=> L-Histidinal + NADH + H+ (R03012, EC 1.1.1.23). Catalysed by histidinol dehydrogenase: hisD (H5J25_03115).
(10) L-Histidinal => L-Histidine. L-Histidinal + H2O + NAD+ <=> L-Histidine + NADH + H+ (R01163, EC 1.1.1.23). Catalysed by histidinol dehydrogenase: hisD.

## Further reactions
  L-Histidine => Hercynine. L-Histidine + 3 S-Adenosyl-L-methionine + H+ <=> Hercynine + 3 S-Adenosyl-L-homocysteine (R01169, EC 2.1.1.44). Catalysed by L-histidine Nalpha-methyltransferase: egtD (H5J25_18495).
  Imidazole-4-acetaldehyde => Imidazole-4-acetate. Imidazole-4-acetaldehyde + NAD+ + H2O <=> Imidazole-4-acetate + NADH + H+ (R04065, EC 1.2.1.3). Catalysed by aldehyde dehydrogenase (NAD+): H5J25_08120.
  N-Methylhistamine => Methylimidazole acetaldehyde. N-Methylhistamine + H2O + Oxygen <=> Methylimidazole acetaldehyde + Ammonia + Hydrogen peroxide (R04674, EC 1.4.3.4). Catalysed by monoamine oxidase: H5J25_00610.
